Galactose metabolism in Paraburkholderia fungorum
Subsystem of Paraburkholderia_fungorum_MAG_04_testmultiplegenomes (TheMEMOLab/SalmonMicrobialGenomeAtlas_SMGA), a genome-scale metabolic model of Paraburkholderia fungorum. It holds 7 reactions and 14 genes.
The model file names no subsystems; reactions are grouped by the subsystem or pathway that their identifiers have in BiGG, VMH, KEGG or MetaCyc, so a group may be only a fragment of its pathway.

1. UDP glucose 4 epimerase, EC 5.1.3.2
   UDPglucose <-> UDPgalactose  (cytosol)
   Genes: Paraburkholderia_fungorum_MAG_04__testmultiplegenomes.RAST.CDS.7154 or Paraburkholderia_fungorum_MAG_04__testmultiplegenomes.RAST.CDS.516 or Paraburkholderia_fungorum_MAG_04__testmultiplegenomes.RAST.CDS.7285 or Paraburkholderia_fungorum_MAG_04__testmultiplegenomes.RAST.CDS.3500 or Paraburkholderia_fungorum_MAG_04__testmultiplegenomes.RAST.CDS.760 or Paraburkholderia_fungorum_MAG_04__testmultiplegenomes.RAST.CDS.508 or Paraburkholderia_fungorum_MAG_04__testmultiplegenomes.RAST.CDS.491 or Paraburkholderia_fungorum_MAG_04__testmultiplegenomes.RAST.CDS.7142

2. D Galactose oxygen 6 oxidoreductase, EC 1.1.3.9
   H2O + O2 + D-Galactose -> H+ + Hydrogen peroxide + D-Galactonate  (cytosol)
   Genes: Paraburkholderia_fungorum_MAG_04__testmultiplegenomes.RAST.CDS.7255

3. D Galactonate hydro lyase, EC 4.2.1.6
   D-Galactonate -> H2O + 2-Dehydro-3-deoxy-D-galactonate  (cytosol)
   Genes: Paraburkholderia_fungorum_MAG_04__testmultiplegenomes.RAST.CDS.5913

4. ATP 2 dehydro 3 deoxy galactonokinase, EC 2.7.1.178, 2.7.1.58
   ATP + 2-Dehydro-3-deoxy-D-galactonate -> H+ + ADP + 2-Dehydro-3-deoxy-D-galactonate 6-phosphate  (cytosol)
   Genes: Paraburkholderia_fungorum_MAG_04__testmultiplegenomes.RAST.CDS.6030

5. 2 dehydro 3 deoxy D galactonate 6 phosphate D glyceraldehyde 3 phosphate lyase pyruvate forming, EC 4.1.2.21, 4.1.2.55
   2-Dehydro-3-deoxy-D-galactonate 6-phosphate <-> Pyruvate + Glyceraldehyde 3-phosphate  (cytosol)
   Genes: Paraburkholderia_fungorum_MAG_04__testmultiplegenomes.RAST.CDS.6029

6. N acetyl D galactosamine 6 phosphate amidohydrolase, EC 3.5.1.25
   H2O + N Acetyl D galactosamine 6 phosphate C8H16NO9P <-> Acetate + D Galactosamine 6 phosphate C6H14NO8P  (cytosol)
   Genes: Paraburkholderia_fungorum_MAG_04__testmultiplegenomes.RAST.CDS.6338

7. Protein Npai phosphohistidine sugar Npai phosphotransferase, EC 2.7.1.69
   Galactitol + nprsphis <-> Galactitol 1-phosphate + phis  (cytosol)
   Genes: Paraburkholderia_fungorum_MAG_04__testmultiplegenomes.RAST.CDS.6371